# Chromatin organisation > post-translational histone modification > PRC1 bifunctional histone ubiquitination and methylation reader complex

Organism: Zea mays
Source: MapMan bin assignment (MapMan store resource 537)

Chromatin organisation > post-translational histone modification > PRC1 bifunctional histone ubiquitination and methylation reader complex > core components (15):
- LOC100191640 (uncharacterized LOC100191640)
- LOC100193116 (uncharacterized LOC100193116)
- LOC100279610 (putative RING zinc finger domain superfamily protein)
- LOC100281596 (Putative E3 ubiquitin-protein ligase RING1)
- LOC100282548 (uncharacterized LOC100282548)
- LOC100284587 (protein binding protein)
- LOC100285109 (uncharacterized LOC100285109)
- LOC100382051 (putative RING zinc finger domain superfamily protein)
- LOC100383546 (putative RING zinc finger domain superfamily protein)
- LOC103632410 (WD repeat and HMG-box DNA-binding protein 1)
- LOC103643715 (E3 ubiquitin protein ligase DRIP2)
- LOC103645322 (putative E3 ubiquitin-protein ligase RING1a)
- LOC541970 (chromdomain-containing protein CRD101)
- Zm00001d014699
- Zm00001d033967

Chromatin organisation > post-translational histone modification > PRC1 bifunctional histone ubiquitination and methylation reader complex > associated factors (31):
- LOC100192074 (uncharacterized LOC100192074)
- LOC100192747 (ALFIN-like transcription factor)
- LOC100193016 (uncharacterized LOC100193016)
- LOC100193399 (ALFIN-like transcription factor)
- LOC100216893 (ALFIN-like transcription factor)
- LOC100216901 (uncharacterized LOC100216901)
- LOC100217096 (uncharacterized LOC100217096)
- LOC100273857 (uncharacterized LOC100273857)
- LOC100279769 (uncharacterized LOC100279769)
- LOC100283100 (uncharacterized LOC100283100)
- LOC100283247 (uncharacterized LOC100283247)
- LOC100283532 (uncharacterized LOC100283532)
- LOC100283630 (uncharacterized LOC100283630)
- LOC100283842 (uncharacterized LOC100283842)
- LOC100283897 (uncharacterized LOC100283897)
- LOC100284042 (uncharacterized LOC100284042)
- LOC100284916 (uncharacterized LOC100284916)
- LOC100285536 (uncharacterized LOC100285536)
- LOC100286231 (uncharacterized LOC100286231)
- LOC100382023 (uncharacterized LOC100382023)
- LOC100382843 (putative RING zinc finger and PHD zinc finger domain family protein)
- LOC100501853 (uncharacterized LOC100501853)
- LOC103635648 (PHD finger protein ALFIN-LIKE 5)
- LOC109944078 (B3 domain-containing protein Os07g0563300)
- Zm00001d009466
- Zm00001d012979
- Zm00001d025491
- Zm00001d028496
- Zm00001d036294
- Zm00001d044178
- Zm00001d049007

Identifier: 12.3.4
Parent bin: Chromatin organisation > post-translational histone modification
Child terms with annotated genes: Chromatin organisation > post-translational histone modification > PRC1 bifunctional histone ubiquitination and methylation reader complex > core components (15); Chromatin organisation > post-translational histone modification > PRC1 bifunctional histone ubiquitination and methylation reader complex > associated factors (31)
